Histidine metabolism - Mycobacterium gallinarum
KEGG pathway mgau00340
Organism: Mycobacterium gallinarum (Prokaryotes > Bacteria > Actinomycetota > Mycobacterium)
Genes are placed on KEGG's reference pathway by orthology. The organism may not use every step.
Class: Metabolism > Amino acid metabolism

Histidine biosynthesis, PRPP => histidine (module M00026, complete in this genome)
Step 1: 5-Phospho-alpha-D-ribose 1-diphosphate <=> 1-(5-Phospho-D-ribosyl)-ATP. 1-(5-Phospho-D-ribosyl)-ATP + Diphosphate <=> ATP + 5-Phospho-alpha-D-ribose 1-diphosphate (R01071, EC 2.4.2.17). Catalysed by ATP phosphoribosyltransferase: hisG (MGALJ_14180).
Step 2: 1-(5-Phospho-D-ribosyl)-ATP => Phosphoribosyl-AMP. 1-(5-Phospho-D-ribosyl)-ATP + H2O <=> Phosphoribosyl-AMP + Diphosphate (R04035, EC 3.6.1.31). Catalysed by phosphoribosyl-ATP pyrophosphohydrolase: hisE (MGALJ_14170).
Step 3: Phosphoribosyl-AMP => 5-(5-Phospho-D-ribosylaminoformimino)-1-(5-phosphoribosyl)-imidazole-4-carboxamide. Phosphoribosyl-AMP + H2O <=> 5-(5-Phospho-D-ribosylaminoformimino)-1-(5-phosphoribosyl)-imidazole-4-carboxamide (R04037, EC 3.5.4.19). Catalysed by phosphoribosyl-AMP cyclohydrolase: hisI (MGALJ_13200).
Step 4: 5-(5-Phospho-D-ribosylaminoformimino)-1-(5-phosphoribosyl)-imidazole-4-carboxamide <=> N-(5'-Phospho-D-1'-ribulosylformimino)-5-amino-1-(5''-phospho-D-ribosyl)-4-imidazolecarboxamide (R04640, EC 5.3.1.16). Catalysed by phosphoribosyl isomerase A: priA_2 (MGALJ_13170).
Step 5: N-(5'-Phospho-D-1'-ribulosylformimino)-5-amino-1-(5''-phospho-D-ribosyl)-4-imidazolecarboxamide => D-erythro-1-(Imidazol-4-yl)glycerol 3-phosphate. N-(5'-Phospho-D-1'-ribulosylformimino)-5-amino-1-(5''-phospho-D-ribosyl)-4-imidazolecarboxamide + L-Glutamine <=> D-erythro-1-(Imidazol-4-yl)glycerol 3-phosphate + 1-(5'-Phosphoribosyl)-5-amino-4-imidazolecarboxamide + L-Glutamate (R04558, EC 4.3.2.10). Catalysed by imidazole glycerol-phosphate synthase subunit HisF: hisF (MGALJ_13190); imidazole glycerol-phosphate synthase subunit HisH: hisH (MGALJ_13160).
Step 6: D-erythro-1-(Imidazol-4-yl)glycerol 3-phosphate => 3-(Imidazol-4-yl)-2-oxopropyl phosphate. D-erythro-1-(Imidazol-4-yl)glycerol 3-phosphate <=> 3-(Imidazol-4-yl)-2-oxopropyl phosphate + H2O (R03457, EC 4.2.1.19). Catalysed by imidazoleglycerol-phosphate dehydratase: hisB (MGALJ_13150).
Step 7: 3-(Imidazol-4-yl)-2-oxopropyl phosphate <=> L-Histidinol phosphate. L-Histidinol phosphate + 2-Oxoglutarate <=> 3-(Imidazol-4-yl)-2-oxopropyl phosphate + L-Glutamate (R03243, EC 2.6.1.9). Catalysed by histidinol-phosphate aminotransferase: hisC (MGALJ_13140), MGALJ_21160, pat (MGALJ_41140), MGALJ_55420.
Step 8: L-Histidinol phosphate => L-Histidinol. L-Histidinol phosphate + H2O <=> L-Histidinol + Orthophosphate (R03013, EC 3.1.3.15). Catalysed by histidinol-phosphatase: MGALJ_59530.
Step 9: L-Histidinol => L-Histidinal. L-Histidinol + NAD+ <=> L-Histidinal + NADH + H+ (R03012, EC 1.1.1.23). Catalysed by histidinol dehydrogenase: hisD (MGALJ_13130).
Step 10: L-Histidinal => L-Histidine. L-Histidinal + H2O + NAD+ <=> L-Histidine + NADH + H+ (R01163, EC 1.1.1.23). Catalysed by histidinol dehydrogenase: hisD.

Ergothioneine biosynthesis, bacteria, histidine => ergothioneine (module M01062, complete in this genome)
Step 1: L-Glutamate + L-Cysteine => gamma-L-Glutamyl-L-cysteine. ATP + L-Glutamate + L-Cysteine <=> ADP + Orthophosphate + gamma-L-Glutamyl-L-cysteine (R00894, EC 6.3.2.2). Catalysed by glutamate---cysteine ligase: egtA (MGALJ_40210).
Step 2: New starting compound: L-Histidine => Hercynine. L-Histidine + 3 S-Adenosyl-L-methionine + H+ <=> Hercynine + 3 S-Adenosyl-L-homocysteine (R01169, EC 2.1.1.44). Catalysed by L-histidine Nalpha-methyltransferase: egtD (MGALJ_40180).
Step 3: gamma-L-Glutamyl-L-cysteine + Hercynine => gamma-L-Glutamyl-S-(hercyn-2-yl)-L-cysteine S-oxide. Hercynine + gamma-L-Glutamyl-L-cysteine + Oxygen <=> gamma-L-Glutamyl-S-(hercyn-2-yl)-L-cysteine S-oxide + H2O (R11013, EC 1.14.99.50). Catalysed by gamma-glutamyl hercynylcysteine S-oxide synthase: egtB (MGALJ_40200).
Step 4: gamma-L-Glutamyl-S-(hercyn-2-yl)-L-cysteine S-oxide => S-(Hercyn-2-yl)-L-cysteine S-oxide. gamma-L-Glutamyl-S-(hercyn-2-yl)-L-cysteine S-oxide + H2O <=> S-(Hercyn-2-yl)-L-cysteine S-oxide + L-Glutamate (R11021, EC 3.5.1.118). Catalysed by gamma-glutamyl hercynylcysteine S-oxide hydrolase: egtC (MGALJ_40190).
Step 5: S-(Hercyn-2-yl)-L-cysteine S-oxide => Ergothioneine. S-(Hercyn-2-yl)-L-cysteine S-oxide + Reduced acceptor <=> Ergothioneine + Pyruvate + Ammonia + Acceptor (R11023, EC 4.4.1.36). Catalysed by hercynylcysteine S-oxide lyase: egtE (MGALJ_40170).

Further reactions
Imidazole-4-acetaldehyde => Imidazole-4-acetate. Imidazole-4-acetaldehyde + NAD+ + H2O <=> Imidazole-4-acetate + NADH + H+ (R04065, EC 1.2.1.3). Catalysed by aldehyde dehydrogenase (NAD+): MGALJ_02600, aldA_1 (MGALJ_02980), aldA_2 (MGALJ_03530), MGALJ_06480, MGALJ_06990, MGALJ_17880, dhaS (MGALJ_22400), MGALJ_25260, MGALJ_30140, MGALJ_30710, MGALJ_32070, MGALJ_32730, MGALJ_34780, MGALJ_37060, MGALJ_46110, MGALJ_47250, MGALJ_59900.
N-Methylhistamine => Methylimidazole acetaldehyde. N-Methylhistamine + H2O + Oxygen <=> Methylimidazole acetaldehyde + Ammonia + Hydrogen peroxide (R04674, EC 1.4.3.4). Catalysed by monoamine oxidase: MGALJ_40770, MGALJ_53560, MGALJ_59030.

Modules complete in this genome
Histidine biosynthesis, PRPP => histidine (M00026)
Ergothioneine biosynthesis, bacteria, histidine => ergothioneine (M01062)
